# Lipid metabolism > glycerolipid biosynthesis

Organism: Solanum lycopersicum
Source: MapMan bin assignment (PLAZA 5.0)

Lipid metabolism > glycerolipid biosynthesis > phosphatidate (29):
LOC101264835, LOC101256961, LOC101249615, LOC101261466, LOC101253092, DGK1, LOC101257014, LOC101261177, LOC101247838, LOC101249731, LOC101260923, LOC101262422, LOC101267193, Solyc01g094700.4, GPAT, LOC101243786, LOC101251846, LOC101248744, LOC101256206, Solyc04g079880.4, LOC101243968, GPAT6, LOC101264154, LOC101267419, Solyc02g055533.1,
LOC101264575, Solyc04g011600.4, Solyc12g005380.3, LOC101265019

Lipid metabolism > glycerolipid biosynthesis > diacylglycerol (12):
LOC101267988, Solyc07g039540.1, Solyc02g084970.4, Solyc08g078990.3, LOC101244637, LOC101268570, Solyc02g062570.4, LOC101252919, Solyc04g025370.3, LOC101260497, LOC101268277, LOC101257361

Lipid metabolism > glycerolipid biosynthesis > triacylglycerol (9):
- LOC101245720 (diacylglycerol O-acyltransferase 2D)
- LOC101245821 (diacylglycerol O-acyltransferase 1)
- LOC101251763 (thioredoxin (TRX)-like superfamily protein)
- LOC101259322 (phospholipid:diacylglycerol acyltransferase 1)
- LOC101261928 (putative phospholipid:diacylglycerol acyltransferase 2)
- LOC101263223 (phospholipid:diacylglycerol acyltransferase 1-like)
- LOC101264840 (diacylglycerol O-acyltransferase 1A)
- Solyc07g041210.3
- Solyc11g066710.3

Lipid metabolism > glycerolipid biosynthesis > phosphatidylethanolamine (15):
LOC101247581, LOC101248311, LOC101250141, LOC101250487, LOC101252050, LOC101253612, LOC101255745, LOC101258577, LOC101262912, LOC101265643, LOC101266981, LOC101267740, LOC543838, Solyc04g080020.4, Solyc05g010440.2

Lipid metabolism > glycerolipid biosynthesis > phosphatidylcholine (19):
LOC101244008, LOC101246036, LOC101246167, LOC101247110, LOC101249665, LOC101250289, LOC101256870, LOC101257780, LOC101262395, LOC101264174, LOC543681, psi14A, psi14B, psi14C, Solyc02g068430.4, Solyc03g121425.1, Solyc05g010440.2, Solyc06g068950.4, Solyc07g021710.3

Lipid metabolism > glycerolipid biosynthesis > phosphatidylserine (2):
- LOC101251081 (CDP-diacylglycerol--serine O-phosphatidyltransferase 1)
- LOC101264518 (CDP-diacylglycerol--serine O-phosphatidyltransferase 1-like)

Lipid metabolism > glycerolipid biosynthesis > phosphatidylglycerol (12):
LOC101256136, Solyc07g064960.2, LOC101261489, LOC101244032, LOC101255486, LOC101265264, LOC101245291, Solyc03g005410.4, LOC101262592, LOC101255115, LOC101246353, LOC101255984

Lipid metabolism > glycerolipid biosynthesis > cardiolipin (3):
Solyc07g032180.3, Solyc07g032170.3, LOC101257308

Identifier: 5.2
Parent bin: Lipid metabolism
Child terms with annotated genes: Lipid metabolism > glycerolipid biosynthesis > phosphatidate (29); Lipid metabolism > glycerolipid biosynthesis > diacylglycerol (12); Lipid metabolism > glycerolipid biosynthesis > triacylglycerol (9); Lipid metabolism > glycerolipid biosynthesis > phosphatidylethanolamine (15); Lipid metabolism > glycerolipid biosynthesis > phosphatidylcholine (19); Lipid metabolism > glycerolipid biosynthesis > phosphatidylserine (2); Lipid metabolism > glycerolipid biosynthesis > phosphatidylglycerol (12); Lipid metabolism > glycerolipid biosynthesis > cardiolipin (3)
